AGORA2 Bifidobacterium longum ERR2230052: Pentose phosphate pathway
Organism: Bifidobacterium longum ERR2230052
19 reactions and 17 genes.

reaction | equation | compartment | EC | gene rule | PMID
Deoxyribokinase | ATP + 2-deoxy-D-ribose => 2-deoxy-D-ribose 5-phosphate(2-) + ADP + H+ | cytosol | 2.7.1.15 | ERR2230052.contigs.RAST.CDS.1701 or ERR2230052.contigs.RAST.CDS.974 or ERR2230052.contigs.RAST.CDS.1405 | -
Sedoheptulose 1,7-bisphosphate D-glyceraldehyde-3-phosphate-lyase | Sedoheptulose 1,7-bisphosphate <=> Dihydroxyacetone phosphate + D-Erythrose 4-phosphate | cytosol | 4.1.2.13 | ERR2230052.contigs.RAST.CDS.1596 | -
Transaldolase | Glyceraldehyde 3-phosphate + Sedoheptulose 7-phosphate <=> D-Erythrose 4-phosphate + D-Fructose 6-phosphate | cytosol | 2.2.1.2 | ERR2230052.contigs.RAST.CDS.397 | -
Transketolase | D-Erythrose 4-phosphate + D-xylulose 5-phosphate(2-) <=> D-Fructose 6-phosphate + Glyceraldehyde 3-phosphate | cytosol | 2.2.1.1 | ERR2230052.contigs.RAST.CDS.396 | -
Transketolase | alpha-D-Ribose 5-phosphate + D-xylulose 5-phosphate(2-) <=> Glyceraldehyde 3-phosphate + Sedoheptulose 7-phosphate | cytosol | 2.2.1.1 | ERR2230052.contigs.RAST.CDS.396 | -
beta-D-Glucose-6-phosphateNADP+ 1-oxoreductase | beta-D-glucose 6-phosphate + NADP+ <=> 6-phospho-D-glucono-1,5-lactone + H+ + NADPH | cytosol | 1.1.1.49 | ERR2230052.contigs.RAST.CDS.1501 | -
6-Phosphogluconolactonase | 6-phospho-D-glucono-1,5-lactone + H2O => 6-Phospho-D-gluconate + H+ | cytosol | 3.1.1.31 | ERR2230052.contigs.RAST.CDS.1503 | -
Phosphogluconate Dehydrogenase | 6-Phospho-D-gluconate + NADP+ => CO2 + NADPH + D-ribulose 5-phosphate(2-) | cytosol | 1.1.1.351, 1.1.1.44 | ERR2230052.contigs.RAST.CDS.1504 | -
Ribulose 5-Phosphate 3-Epimerase | D-ribulose 5-phosphate(2-) <=> D-xylulose 5-phosphate(2-) | cytosol | 5.1.3.1 | ERR2230052.contigs.RAST.CDS.102 | -
D-Xylulose 5-phosphate D-glyceraldehyde-3-phosphate-lyase | phosphate + D-xylulose 5-phosphate(2-) => Acetyl phosphate + Glyceraldehyde 3-phosphate + H2O | cytosol | 4.1.2.22 | ERR2230052.contigs.RAST.CDS.816 | -
Ribose-5-Phosphate Isomerase | alpha-D-Ribose 5-phosphate <=> D-ribulose 5-phosphate(2-) | cytosol | 5.3.1.6 | ERR2230052.contigs.RAST.CDS.1123 | -
phosphogluconate dehydrogenase, NAD-dependent | 6-Phospho-D-gluconate + NAD+ => CO2 + NADH + D-ribulose 5-phosphate(2-) | cytosol | - | ERR2230052.contigs.RAST.CDS.1504 | -
glucose 6-phosphate dehydrogenase | D-Glucose 6-phosphate + NADP+ => 6-phospho-D-glucono-1,5-lactone + H+ + NADPH | cytosol | - | ERR2230052.contigs.RAST.CDS.1501 | -
gluconokinase | ATP + D-gluconate => 6-Phospho-D-gluconate + ADP + H+ | cytosol | 2.7.1.12 | ERR2230052.contigs.RAST.CDS.1662 | -
Ribokinase | ATP + D-ribose => ADP + H+ + alpha-D-Ribose 5-phosphate | cytosol | 2.7.1.15 | ERR2230052.contigs.RAST.CDS.1405 or ERR2230052.contigs.RAST.CDS.974 or ERR2230052.contigs.RAST.CDS.1701 | -
Phosphoribosylpyrophosphate Synthetase | ATP + alpha-D-Ribose 5-phosphate <=> AMP + H+ + 5-Phospho-alpha-D-ribose 1-diphosphate | cytosol | 2.7.6.1 | ERR2230052.contigs.RAST.CDS.1478 or ERR2230052.contigs.RAST.CDS.600 | -
D-Ribulokinase | ATP + D-ribulose => ADP + H+ + D-ribulose 5-phosphate(2-) | cytosol | 2.7.1.47 | ERR2230052.contigs.RAST.CDS.1324 | -
L-ribulokinase (L-ribulose) | ATP + L-Ribulose => ADP + H+ + L-Ribulose 5-phosphate | cytosol | 2.7.1.16 | ERR2230052.contigs.RAST.CDS.1324 | -
Xylulokinase | ATP + D-xylulose => ADP + H+ + D-xylulose 5-phosphate(2-) | cytosol | 2.7.1.17 | ERR2230052.contigs.RAST.CDS.1034 | -